Organism: Larkinella humicola. Proteins placed by automatic annotation (unreviewed entries).

Member: UDP-3-O-(3-hydroxymyristoyl)glucosamine N-acyltransferase (EC 2.3.1.191). Genes: lpxD (F0P93_26780, A0A5N1J8B5)
  a UDP-3-O-[(3R)-3-hydroxyacyl]-alpha-D-glucosamine + a (3R)-hydroxyacyl-[ACP] = a UDP-2-N,3-O-bis[(3R)-3-hydroxyacyl]-alpha-D-glucosamine + holo-[ACP] + H(+) [RHEA:53836]

Pathway: LPS lipid A biosynthesis (bacterial outer membrane biogenesis) in Larkinella humicola.
